Organism: Batrachochytrium dendrobatidis JAM81. Proteins placed by automatic annotation (unreviewed entries).

Other members. Genes: BATDEDRAFT_23062 (F4NWL8)

Pathway: pyridoxal 5'-phosphate salvage (cofactor metabolism) in Batrachochytrium dendrobatidis JAM81.
